Biosynthesis of ansamycins in Herpetosiphon aurantiacus (strain ATCC 23779 / DSM 785)
Subsystem of Path2Models BMID000000140310, a genome-scale metabolic model of Herpetosiphon aurantiacus (strain ATCC 23779 / DSM 785). It holds 1 reaction and 1 gene.
The model assigns no subsystems; reactions are grouped by the KEGG pathway of their KEGG reaction, so a group may be only a fragment of its pathway. Arrows are two-way because the pipeline did not curate directions.

1. sedoheptulose-7-phosphate:D-glyceraldehyde-3-phosphate glycolaldehydetransferase (MNXR60191_i), EC 2.2.1.-, 2.2.1.1
   sedoheptulose 7-phosphate(2-) + 1-deoxy-1-imino-D-erythrose 4-phosphate ⇌ 3-amino-3-deoxy-D-fructose 6-phosphate + D-ribose 5-phosphate  (intracellular)
   Genes: Haur_0487
   KEGG R06590